# Clade-specific metabolism

Organism: Brachypodium distachyon
Source: MapMan bin assignment (PLAZA 5.0)

Clade-specific metabolism > Brassicaceae (12):
- LOC100822233 (bifunctional nitrilase/nitrile hydratase NIT4)
- LOC100822856 (bifunctional nitrilase/nitrile hydratase NIT4)
- LOC100824869 (gamma-glutamyl peptidase 3)
- LOC100831672 (gamma-glutamyl peptidase 5)
- LOC100831811 (butyrate--CoA ligase AAE11, peroxisomal)
- LOC100832775 (gamma-glutamyl peptidase 5)
- LOC100835182 (3-isopropylmalate dehydrogenase 2, chloroplastic)
- LOC100835277 (benzoate--CoA ligase, peroxisomal)
- LOC100844388 (3-isopropylmalate dehydratase large subunit, chloroplastic)
- LOC100844404 (tyrosine N-monooxygenase)
- LOC100844678 (3-isopropylmalate dehydratase small subunit 3)
- LOC100844710 (tyrosine N-monooxygenase)

Identifier: 30
Child terms with annotated genes: Clade-specific metabolism > Brassicaceae (12)
